Organism: Arabidopsis thaliana
Source: MapMan bin assignment (PLAZA 5.0)

Genes assigned to this bin (1):
- AT3G55160 (thyroid adenoma-associated-like protein)

MapMan bin: RNA processing > RNA modification > tRNA methylation > TRM7-TRM732/TRM734 tRNA cytidine/guanosine-methyltransferase complex > component TRM732
Identifier: 16.5.7.2.2
Parent bin: RNA processing > RNA modification > tRNA methylation > TRM7-TRM732/TRM734 tRNA cytidine/guanosine-methyltransferase complex
